KBase model GCF_000010085.1: Lysine biosynthesis
Organism: Sodalis glossinidius str. 'morsitans'
8 reactions and 5 genes.
The model file names no subsystems; reactions are grouped by the subsystem or pathway that their identifiers have in BiGG, VMH, KEGG or MetaCyc, so a group may be only a fragment of its pathway.

- L-2-Amino-6-oxopimelate → H2O + H+ + tetrahydrodipicolinate in the cytosol. rxn03012 (EC 3.5.99.-), no gene assigned.
- CoA + N-Succinyl-L-2-amino-6-oxopimelate → H2O + Succinyl-CoA + tetrahydrodipicolinate in the cytosol. Succinyl-CoA:2,3,4,5-tetrahydropyridine-2,6-dicarboxylate N-succinyltransferase (EC 2.3.1.117), encoded by SGP1_RS17855.
- H2O + N-Succinyl-L-2,6-diaminopimelate ⇌ Succinate + LL-2,6-Diaminopimelate in the cytosol. N-Succinyl-LL-2,6-diaminoheptanedioate amidohydrolase (EC 3.5.1.18), encoded by SGP1_RS15610.
- LL-2,6-Diaminopimelate ⇌ meso-2,6-Diaminopimelate in the cytosol. LL-2,6-Diaminoheptanedioate 2-epimerase (EC 5.1.1.7), encoded by SGP1_RS21310.
- ATP + meso-2,6-Diaminopimelate + UDP-N-acetylmuramoyl-L-alanyl-D-glutamate → ADP + Phosphate + H+ + UDP-N-acetylmuramoyl-L-alanyl-D-gamma-glutamyl-meso-2-6-diaminopimelate in the cytosol. UDP-N-acetylmuramoyl-L-alanyl-D-glutamate:(L)-meso-2,6-diaminoheptanedioate gamma-ligase (ADP-forming) (EC 6.3.2.13), encoded by SGP1_RS03990.
- ATP + Ala-Ala + UDP-N-acetylmuramoyl-L-alanyl-D-gamma-glutamyl-meso-2-6-diaminopimelate → ADP + Phosphate + H+ + UDP-N-acetylmuramoyl-L-alanyl-D-glutamyl-6-carboxy-L-lysyl-D-alanyl- D-alanine in the cytosol. UDP-N-acetylmuramoyl-L-alanyl-D-glutamyl-meso-2,6-diaminoheptanedioate:D-alanyl-D-alanine ligase(ADP-forming) (EC 6.3.2.10, 6.3.2.15), no gene assigned.
- H+ + meso-2,6-Diaminopimelate → CO2 + L-Lysine in the cytosol. meso-2,6-diaminoheptanedioate carboxy-lyase (L-lysine-forming) (EC 4.1.1.20), encoded by SGP1_RS18250.
- NADPH + H+ + Dihydrodipicolinate → NADP + tetrahydrodipicolinate in the cytosol. 2,3,4,5-Tetrahydrodipicolinate:NADP+ oxidoreductase (EC 1.3.1.26), no gene assigned.

Genes: SGP1_RS21310, SGP1_RS03990, SGP1_RS18250, SGP1_RS17855, SGP1_RS15610